MapMan bin: Carbohydrate metabolism > sucrose metabolism > biosynthesis > sucrose-phosphate synthase
Species: Erigeron canadensis
Database: MapMan bin assignment (PLAZA 5.0)
Identifier: 3.1.2.7
Parent bin: Carbohydrate metabolism > sucrose metabolism > biosynthesis

Genes assigned to this bin (5):
- ECA233G2113
- ECA246G1128
- ECA238G0493
- ECA240G2706
- ECA234G3155
